MapMan bin: Vesicle trafficking > post-Golgi trafficking > target membrane fusion > membrane fusion complexes > Qb-type SNARE components > membrin-group component
Species: Oryza brachyantha
Database: MapMan bin assignment (PLAZA 5.0)
Identifier: 22.3.5.1.2.2
Parent bin: Vesicle trafficking > post-Golgi trafficking > target membrane fusion > membrane fusion complexes > Qb-type SNARE components

Genes assigned to this bin (1):
- OB03G35670
